A KEGG organism pathway
Organism: Streptomyces parvulus (Prokaryotes > Bacteria > Actinomycetota > Streptomyces)
Genes are placed on KEGG's reference pathway by orthology. The organism may not use every step.

[Reaction sequence 1]
1. Pyruvate + Thiamin diphosphate => 2-(alpha-Hydroxyethyl)thiamine diphosphate. Pyruvate + Thiamin diphosphate <=> 2-(alpha-Hydroxyethyl)thiamine diphosphate + CO2 (R00014, EC 1.2.4.1). Catalysed by pyruvate dehydrogenase E1 component: Spa2297_09025, Spa2297_09975.
2. 2-(alpha-Hydroxyethyl)thiamine diphosphate + Enzyme N6-(lipoyl)lysine <=> [Dihydrolipoyllysine-residue acetyltransferase] S-acetyldihydrolipoyllysine + Thiamin diphosphate (R03270, EC 1.2.4.1). Catalysed by pyruvate dehydrogenase E1 component: Spa2297_09025, Spa2297_09975.
3. [Dihydrolipoyllysine-residue acetyltransferase] S-acetyldihydrolipoyllysine => Acetyl-CoA + Enzyme N6-(dihydrolipoyl)lysine. Acetyl-CoA + Enzyme N6-(dihydrolipoyl)lysine <=> CoA + [Dihydrolipoyllysine-residue acetyltransferase] S-acetyldihydrolipoyllysine (R02569, EC 2.3.1.12). Catalysed by pyruvate dehydrogenase E2 component (dihydrolipoyllysine-residue acetyltransferase): Spa2297_09015.
- Alternative to steps 1-3: Pyruvate => Acetyl-CoA. Pyruvate + CoA + NAD+ <=> Acetyl-CoA + CO2 + NADH + H+ (R00209, EC 1.2.1.104). Catalysed by pyruvate dehydrogenase E1 component: Spa2297_09025, Spa2297_09975; dihydrolipoyl dehydrogenase: Spa2297_09010; pyruvate dehydrogenase E2 component (dihydrolipoyllysine-residue acetyltransferase): Spa2297_09015.
4. Enzyme N6-(dihydrolipoyl)lysine <=> Enzyme N6-(lipoyl)lysine. Enzyme N6-(dihydrolipoyl)lysine + NAD+ <=> Enzyme N6-(lipoyl)lysine + NADH + H+ (R07618, EC 1.8.1.4). Catalysed by dihydrolipoyl dehydrogenase: Spa2297_09010.

[Reaction sequence 2]
1. Octanoyl-[acp] => [Lipoyl-carrier protein E2]-N6-octanoyl-L-lysine. Octanoyl-[acp] + Lipoyl-carrier protein E2 <=> [Lipoyl-carrier protein E2]-N6-octanoyl-L-lysine + Acyl-carrier protein (R12427, EC 2.3.1.181). Catalysed by lipoyl(octanoyl) transferase: Spa2297_09070.
2. [Lipoyl-carrier protein E2]-N6-octanoyl-L-lysine => Enzyme N6-(dihydrolipoyl)lysine. [Lipoyl-carrier protein E2]-N6-octanoyl-L-lysine + [Fe-S] cluster scaffold protein carrying a [4Fe-4S]2+ cluster + 2 S-Adenosyl-L-methionine + 2 Reduced [2Fe-2S] ferredoxin + 8 H+ <=> Enzyme N6-(dihydrolipoyl)lysine + [Fe-S] cluster scaffold protein + 2 Hydrogen sulfide + 4 Fe2+ + 2 L-Methionine + 2 5'-Deoxyadenosine + 2 Oxidized [2Fe-2S] ferredoxin (R12423, EC 2.8.1.8). Catalysed by lipoyl synthase: Spa2297_09075.
3. From the substrate of step 1: Octanoyl-[acp] => [Glycine cleavage system H]-N6-octanoyl-L-lysine. Octanoyl-[acp] + Glycine cleavage system H <=> [Glycine cleavage system H]-N6-octanoyl-L-lysine + Acyl-carrier protein (R12428, EC 2.3.1.181). Catalysed by lipoyl(octanoyl) transferase: Spa2297_09070.
4. [Glycine cleavage system H]-N6-octanoyl-L-lysine => Dihydrolipoylprotein. [Glycine cleavage system H]-N6-octanoyl-L-lysine + [Fe-S] cluster scaffold protein carrying a [4Fe-4S]2+ cluster + 2 S-Adenosyl-L-methionine + 2 Reduced [2Fe-2S] ferredoxin + 8 H+ <=> Dihydrolipoylprotein + [Fe-S] cluster scaffold protein + 2 Hydrogen sulfide + 4 Fe2+ + 2 L-Methionine + 2 5'-Deoxyadenosine + 2 Oxidized [2Fe-2S] ferredoxin (R12424, EC 2.8.1.8). Catalysed by lipoyl synthase: Spa2297_09075.

[Reaction sequence 3]
1. Glycine + Lipoylprotein <=> [Protein]-S8-aminomethyldihydrolipoyllysine + CO2 (R03425, EC 1.4.4.2). Catalysed by glycine cleavage system P protein (glycine dehydrogenase): Spa2297_05045.
2. [Protein]-S8-aminomethyldihydrolipoyllysine + Tetrahydrofolate <=> Dihydrolipoylprotein + 5,10-Methylenetetrahydrofolate + Ammonia (R04125, EC 2.1.2.10). Catalysed by glycine cleavage system T protein (aminomethyltransferase): Spa2297_23130.
3. Dihydrolipoylprotein <=> Lipoylprotein. Dihydrolipoylprotein + NAD+ <=> Lipoylprotein + NADH + H+ (R03815, EC 1.8.1.4). Catalysed by dihydrolipoyl dehydrogenase: Spa2297_09010.
4. From the substrate of step 2: Glycine + Tetrahydrofolate => Ammonia + 5,10-Methylenetetrahydrofolate. Glycine + Tetrahydrofolate + NAD+ <=> 5,10-Methylenetetrahydrofolate + Ammonia + CO2 + NADH + H+ (R01221, EC 1.4.1.27). Catalysed by glycine cleavage system P protein (glycine dehydrogenase): Spa2297_05045; dihydrolipoyl dehydrogenase: Spa2297_09010; glycine cleavage system T protein (aminomethyltransferase): Spa2297_23130; glycine cleavage system H protein: Spa2297_23125.

[Further reactions]
- Links Enzyme N6-(dihydrolipoyl)lysine + 2-Methylpropanoyl-CoA and [Dihydrolipoyllysine-residue (2-methylpropanoyl)transferase] S-(2-methylpropanoyl)dihydrolipoyllysine. 2-Methylpropanoyl-CoA + Enzyme N6-(dihydrolipoyl)lysine <=> CoA + [Dihydrolipoyllysine-residue (2-methylpropanoyl)transferase] S-(2-methylpropanoyl)dihydrolipoyllysine (R02662, EC 2.3.1.168). Catalysed by 2-oxoisovalerate dehydrogenase E2 component (dihydrolipoyl transacylase): Spa2297_16820, Spa2297_16895.
- Links Enzyme N6-(dihydrolipoyl)lysine + (S)-2-Methylbutanoyl-CoA and [Dihydrolipoyllysine-residue (2-methylpropanoyl)transferase] S-(2-methylbutanoyl)dihydrolipoyllysine. (S)-2-Methylbutanoyl-CoA + Enzyme N6-(dihydrolipoyl)lysine <=> CoA + [Dihydrolipoyllysine-residue (2-methylpropanoyl)transferase] S-(2-methylbutanoyl)dihydrolipoyllysine (R03174, EC 2.3.1.168). Catalysed by 2-oxoisovalerate dehydrogenase E2 component (dihydrolipoyl transacylase): Spa2297_16820, Spa2297_16895.
- Links Enzyme N6-(dihydrolipoyl)lysine + 3-Methylbutanoyl-CoA and [Dihydrolipoyllysine-residue (2-methylpropanoyl)transferase] S-(3-methylbutanoyl)dihydrolipoyllysine. 3-Methylbutanoyl-CoA + Enzyme N6-(dihydrolipoyl)lysine <=> CoA + [Dihydrolipoyllysine-residue (2-methylpropanoyl)transferase] S-(3-methylbutanoyl)dihydrolipoyllysine (R04097, EC 2.3.1.168). Catalysed by 2-oxoisovalerate dehydrogenase E2 component (dihydrolipoyl transacylase): Spa2297_16820, Spa2297_16895.
- 2-Oxoglutarate + Thiamin diphosphate => 3-Carboxy-1-hydroxypropyl-ThPP. 2-Oxoglutarate + Thiamin diphosphate <=> 3-Carboxy-1-hydroxypropyl-ThPP + CO2 (R00621, EC 1.2.4.2). Catalysed by multifunctional 2-oxoglutarate metabolism enzyme: kgd (Spa2297_22305).
- 3-Carboxy-1-hydroxypropyl-ThPP + Enzyme N6-(lipoyl)lysine <=> [Dihydrolipoyllysine-residue succinyltransferase] S-succinyldihydrolipoyllysine + Thiamin diphosphate (R03316, EC 1.2.4.2). Catalysed by multifunctional 2-oxoglutarate metabolism enzyme: kgd.
- Links Thiamin diphosphate + 3-Methyl-2-oxobutanoic acid and 2-Methyl-1-hydroxypropyl-ThPP. 3-Methyl-2-oxobutanoic acid + Thiamin diphosphate <=> 2-Methyl-1-hydroxypropyl-ThPP + CO2 (R07599, EC 1.2.4.4). Catalysed by 2-oxoisovalerate dehydrogenase E1 component subunit alpha: Spa2297_16810, Spa2297_16885; 2-oxoisovalerate dehydrogenase E1 component subunit beta: Spa2297_16815, Spa2297_16890.
- Links 2-Methyl-1-hydroxypropyl-ThPP + Enzyme N6-(lipoyl)lysine and Thiamin diphosphate + [Dihydrolipoyllysine-residue (2-methylpropanoyl)transferase] S-(2-methylpropanoyl)dihydrolipoyllysine. 2-Methyl-1-hydroxypropyl-ThPP + Enzyme N6-(lipoyl)lysine <=> [Dihydrolipoyllysine-residue (2-methylpropanoyl)transferase] S-(2-methylpropanoyl)dihydrolipoyllysine + Thiamin diphosphate (R07600, EC 1.2.4.4). Catalysed by 2-oxoisovalerate dehydrogenase E1 component subunit alpha: Spa2297_16810, Spa2297_16885; 2-oxoisovalerate dehydrogenase E1 component subunit beta: Spa2297_16815, Spa2297_16890.
- Links Thiamin diphosphate + 4-Methyl-2-oxopentanoate and 3-Methyl-1-hydroxybutyl-ThPP. 4-Methyl-2-oxopentanoate + Thiamin diphosphate <=> 3-Methyl-1-hydroxybutyl-ThPP + CO2 (R07601, EC 1.2.4.4). Catalysed by 2-oxoisovalerate dehydrogenase E1 component subunit alpha: Spa2297_16810, Spa2297_16885; 2-oxoisovalerate dehydrogenase E1 component subunit beta: Spa2297_16815, Spa2297_16890.
- Links 3-Methyl-1-hydroxybutyl-ThPP + Enzyme N6-(lipoyl)lysine and Thiamin diphosphate + [Dihydrolipoyllysine-residue (2-methylpropanoyl)transferase] S-(3-methylbutanoyl)dihydrolipoyllysine. 3-Methyl-1-hydroxybutyl-ThPP + Enzyme N6-(lipoyl)lysine <=> [Dihydrolipoyllysine-residue (2-methylpropanoyl)transferase] S-(3-methylbutanoyl)dihydrolipoyllysine + Thiamin diphosphate (R07602, EC 1.2.4.4). Catalysed by 2-oxoisovalerate dehydrogenase E1 component subunit alpha: Spa2297_16810, Spa2297_16885; 2-oxoisovalerate dehydrogenase E1 component subunit beta: Spa2297_16815, Spa2297_16890.
- Links Thiamin diphosphate + (S)-3-Methyl-2-oxopentanoic acid and 2-Methyl-1-hydroxybutyl-ThPP. (S)-3-Methyl-2-oxopentanoic acid + Thiamin diphosphate <=> 2-Methyl-1-hydroxybutyl-ThPP + CO2 (R07603, EC 1.2.4.4). Catalysed by 2-oxoisovalerate dehydrogenase E1 component subunit alpha: Spa2297_16810, Spa2297_16885; 2-oxoisovalerate dehydrogenase E1 component subunit beta: Spa2297_16815, Spa2297_16890.
- Links 2-Methyl-1-hydroxybutyl-ThPP + Enzyme N6-(lipoyl)lysine and Thiamin diphosphate + [Dihydrolipoyllysine-residue (2-methylpropanoyl)transferase] S-(2-methylbutanoyl)dihydrolipoyllysine. 2-Methyl-1-hydroxybutyl-ThPP + Enzyme N6-(lipoyl)lysine <=> [Dihydrolipoyllysine-residue (2-methylpropanoyl)transferase] S-(2-methylbutanoyl)dihydrolipoyllysine + Thiamin diphosphate (R07604, EC 1.2.4.4). Catalysed by 2-oxoisovalerate dehydrogenase E1 component subunit alpha: Spa2297_16810, Spa2297_16885; 2-oxoisovalerate dehydrogenase E1 component subunit beta: Spa2297_16815, Spa2297_16890.
- [Dihydrolipoyllysine-residue succinyltransferase] S-succinyldihydrolipoyllysine => Succinyl-CoA + Enzyme N6-(dihydrolipoyl)lysine. Succinyl-CoA + Enzyme N6-(dihydrolipoyl)lysine <=> CoA + [Dihydrolipoyllysine-residue succinyltransferase] S-succinyldihydrolipoyllysine (R02570, EC 2.3.1.61). Catalysed by multifunctional 2-oxoglutarate metabolism enzyme: kgd.
- (R)-Lipoate => Lipoyl-AMP. ATP + (R)-Lipoate <=> Diphosphate + Lipoyl-AMP (R07770, EC 6.3.1.20). Catalysed by lipoate---protein ligase: Spa2297_26785.
- Octanoic acid => [Lipoyl-carrier protein E2]-N6-octanoyl-L-lysine. ATP + Octanoic acid + Lipoyl-carrier protein E2 <=> [Lipoyl-carrier protein E2]-N6-octanoyl-L-lysine + AMP + Diphosphate (R12429, EC 6.3.1.20). Catalysed by lipoate---protein ligase: Spa2297_26785.
- (R)-Lipoate => Lipoylprotein. ATP + (R)-Lipoate + Glycine cleavage system H <=> Lipoylprotein + AMP + Diphosphate (R12433, EC 6.3.1.20). Catalysed by lipoate---protein ligase: Spa2297_26785.
- Dihydrolipoate => Dihydrolipoyl-AMP. ATP + Dihydrolipoate <=> Dihydrolipoyl-AMP + Diphosphate (R12434). Catalysed by lipoate---protein ligase: Spa2297_26785.
- (R)-Lipoate => Enzyme N6-(lipoyl)lysine. ATP + (R)-Lipoate + Lipoyl-carrier protein E2 <=> Enzyme N6-(lipoyl)lysine + AMP + Diphosphate (R12449, EC 6.3.1.20). Catalysed by lipoate---protein ligase: Spa2297_26785.

This pathway is Lipoic acid metabolism - Streptomyces parvulus.
KEGG pathway spav00785
Class: Metabolism > Metabolism of cofactors and vitamins

[Modules complete in this genome]
- Glycine cleavage system (M00621)
- Pyruvate oxidation, pyruvate => acetyl-CoA (M00307)
- Lipoic acid biosynthesis, plants and bacteria, octanoyl-ACP => dihydrolipoyl-E2/H (M00881)
